A KEGG organism pathway
Organism: Staphylococcus arlettae (Prokaryotes > Bacteria > Bacilli > Staphylococcus)
Genes are placed on KEGG's reference pathway by orthology. The organism may not use every step.

Reaction sequence 1:
Step 1: GTP => 2,5-Diamino-6-(5-phospho-D-ribosylamino)pyrimidin-4(3H)-one. GTP + 4 H2O <=> Formate + 2,5-Diamino-6-(5-phospho-D-ribosylamino)pyrimidin-4(3H)-one + 2 Orthophosphate (R00425, EC 3.5.4.25). Catalysed by 3,4-dihydroxy 2-butanone 4-phosphate synthase / GTP cyclohydrolase II: ribBA (SAP2_10740).
Step 2: 2,5-Diamino-6-(5-phospho-D-ribosylamino)pyrimidin-4(3H)-one => 5-Amino-6-(5'-phosphoribosylamino)uracil. 2,5-Diamino-6-(5-phospho-D-ribosylamino)pyrimidin-4(3H)-one + H2O <=> 5-Amino-6-(5'-phosphoribosylamino)uracil + Ammonia (R03459, EC 3.5.4.26). Catalysed by diaminohydroxyphosphoribosylaminopyrimidine deaminase / 5-amino-6-(5-phosphoribosylamino)uracil reductase: SAP2_10720.
Step 3: 5-Amino-6-(5'-phosphoribosylamino)uracil => 5-Amino-6-(5'-phospho-D-ribitylamino)uracil. 5-Amino-6-(5'-phospho-D-ribitylamino)uracil + NADP+ <=> 5-Amino-6-(5'-phosphoribosylamino)uracil + NADPH + H+ (R03458, EC 1.1.1.193). Catalysed by diaminohydroxyphosphoribosylaminopyrimidine deaminase / 5-amino-6-(5-phosphoribosylamino)uracil reductase: SAP2_10720.
Step 4: 5-Amino-6-(5'-phospho-D-ribitylamino)uracil => 5-Amino-6-(1-D-ribitylamino)uracil. 5-Amino-6-(5'-phospho-D-ribitylamino)uracil + H2O <=> 5-Amino-6-(1-D-ribitylamino)uracil + Orthophosphate (R07280, EC 3.1.3.104). Catalysed by FMN hydrolase / 5-amino-6-(5-phospho-D-ribitylamino)uracil phosphatase: SAP2_04880; 5-amino-6-(5-phospho-D-ribitylamino)uracil phosphatase: SAP2_18410.
Step 5: New starting compound: D-Ribulose 5-phosphate => L-3,4-Dihydroxybutan-2-one 4-phosphate. D-Ribulose 5-phosphate <=> L-3,4-Dihydroxybutan-2-one 4-phosphate + Formate (R07281, EC 4.1.99.12). Catalysed by 3,4-dihydroxy 2-butanone 4-phosphate synthase / GTP cyclohydrolase II: ribBA.
Step 6: 5-Amino-6-(1-D-ribitylamino)uracil + L-3,4-Dihydroxybutan-2-one 4-phosphate => 6,7-Dimethyl-8-(D-ribityl)lumazine. 5-Amino-6-(1-D-ribitylamino)uracil + L-3,4-Dihydroxybutan-2-one 4-phosphate <=> 6,7-Dimethyl-8-(D-ribityl)lumazine + 2 H2O + Orthophosphate (R04457, EC 2.5.1.78). Catalysed by 6,7-dimethyl-8-ribityllumazine synthase: ribH (SAP2_10750).
Step 7: 6,7-Dimethyl-8-(D-ribityl)lumazine => Riboflavin. 2 6,7-Dimethyl-8-(D-ribityl)lumazine <=> Riboflavin + 5-Amino-6-(1-D-ribitylamino)uracil (R00066, EC 2.5.1.9). Catalysed by riboflavin synthase: SAP2_10730.
Step 8: Riboflavin => FMN. ATP + Riboflavin <=> ADP + FMN (R00549, EC 2.7.1.26). Catalysed by riboflavin kinase / FMN adenylyltransferase: SAP2_15710.
Step 9: FMN => FAD. ATP + FMN <=> Diphosphate + FAD (R00161, EC 2.7.7.2). Catalysed by riboflavin kinase / FMN adenylyltransferase: SAP2_15710.

Further reactions:
* FMN => Riboflavin. FMN + H2O <=> Riboflavin + Orthophosphate (R00548, EC 3.1.3.102). Catalysed by FMN hydrolase / 5-amino-6-(5-phospho-D-ribitylamino)uracil phosphatase: SAP2_04880.
* FMN => Reduced FMN. Reduced FMN + NADP+ <=> FMN + NADPH + H+ (R05706, EC 1.5.1.38). Catalysed by FMN reductase: SAP2_02820; FMN reductase (NADPH): nfrA (SAP2_24010).
* Dimethylallyl diphosphate => Dimethylallyl phosphate. Dimethylallyl diphosphate + H2O <=> Dimethylallyl phosphate + Orthophosphate (R12896, EC 3.6.1.-). Catalysed by ADP-ribose diphosphatase: SAP2_13470.
* Prenol => Dimethylallyl phosphate. Prenol + ATP <=> Dimethylallyl phosphate + ADP (R12897, EC 2.7.1.-). Catalysed by hydroxyethylthiazole kinase: thiM (SAP2_08570).

This pathway is Riboflavin metabolism - Staphylococcus arlettae.
KEGG pathway sarl00740
Class: Metabolism > Metabolism of cofactors and vitamins

Modules complete in this genome:
* Riboflavin biosynthesis, plants and bacteria, GTP => riboflavin/FMN/FAD (M00125)
